Pathway: Terpenoid backbone biosynthesis - Mycobacteroides salmoniphilum
KEGG pathway msal00900
Organism: Mycobacteroides salmoniphilum (Prokaryotes > Bacteria > Actinomycetota > Mycobacteroides)
Genes are placed on KEGG's reference pathway by orthology. The organism may not use every step.
Class: Metabolism > Metabolism of terpenoids and polyketides

Terpenoids, also known as isoprenoids, are a large class of natural products consisting of isoprene (C5) units. There are two biosynthetic pathways, the mevalonate pathway and the non-mevalonate pathway or the MEP/DOXP pathway, for the terpenoid building blocks: isopentenyl diphosphate (IPP) and dimethylallyl diphosphate (DMAPP). The action of prenyltransferases then generates higher-order building blocks: geranyl diphosphate (GPP), farsenyl diphosphate (FPP), and geranylgeranyl diphosphate (GGPP), which are the precursors of monoterpenoids (C10), sesquiterpenoids (C15), and diterpenoids (C20), respectively. Condensation of these building blocks gives rise to the precursors of sterols (C30) and carotenoids (C40). The MEP/DOXP pathway is absent in higher animals and fungi, but in green plants the MEP/DOXP and mevalonate pathways co-exist in separate cellular compartments. The MEP/DOXP pathway, operating in the plastids, is responsible for the formation of essential oil monoterpenes and linalyl acetate, some sesquiterpenes, diterpenes, and carotenoids and phytol. The mevalonate pathway, operating in the cytosol, gives rise to triterpenes, sterols, and most sesquiterpenes.

## C5 isoprenoid biosynthesis, non-mevalonate pathway (module M00096, complete in this genome)
(1) D-Glyceraldehyde 3-phosphate + Pyruvate <=> 1-Deoxy-D-xylulose 5-phosphate. Pyruvate + D-Glyceraldehyde 3-phosphate <=> 1-Deoxy-D-xylulose 5-phosphate + CO2 (R05636, EC 2.2.1.7). Catalysed by 1-deoxy-D-xylulose-5-phosphate synthase: dxs (DSM43276_02770).
(2) 1-Deoxy-D-xylulose 5-phosphate => 2-C-Methyl-D-erythritol 4-phosphate. 2-C-Methyl-D-erythritol 4-phosphate + NADP+ <=> 1-Deoxy-D-xylulose 5-phosphate + NADPH + H+ (R05688, EC 1.1.1.267). Catalysed by 1-deoxy-D-xylulose-5-phosphate reductoisomerase: dxr (DSM43276_02963).
(3) 2-C-Methyl-D-erythritol 4-phosphate => 4-(Cytidine 5'-diphospho)-2-C-methyl-D-erythritol. 2-C-Methyl-D-erythritol 4-phosphate + CTP <=> 4-(Cytidine 5'-diphospho)-2-C-methyl-D-erythritol + Diphosphate (R05633, EC 2.7.7.60). Catalysed by 2-C-methyl-D-erythritol 4-phosphate cytidylyltransferase: ispD (DSM43276_00485).
(4) 4-(Cytidine 5'-diphospho)-2-C-methyl-D-erythritol => 2-Phospho-4-(cytidine 5'-diphospho)-2-C-methyl-D-erythritol. 4-(Cytidine 5'-diphospho)-2-C-methyl-D-erythritol + ATP <=> 2-Phospho-4-(cytidine 5'-diphospho)-2-C-methyl-D-erythritol + ADP (R05634, EC 2.7.1.148). Catalysed by 4-diphosphocytidyl-2-C-methyl-D-erythritol kinase: ispE (DSM43276_00995).
(5) 2-Phospho-4-(cytidine 5'-diphospho)-2-C-methyl-D-erythritol => 2-C-Methyl-D-erythritol 2,4-cyclodiphosphate. 2-Phospho-4-(cytidine 5'-diphospho)-2-C-methyl-D-erythritol <=> 2-C-Methyl-D-erythritol 2,4-cyclodiphosphate + CMP (R05637, EC 4.6.1.12). Catalysed by 2-C-methyl-D-erythritol 2,4-cyclodiphosphate synthase: ispF (DSM43276_00486).
(6) 2-C-Methyl-D-erythritol 2,4-cyclodiphosphate => 1-Hydroxy-2-methyl-2-butenyl 4-diphosphate. 2-C-Methyl-D-erythritol 2,4-cyclodiphosphate + 2 Reduced ferredoxin <=> 1-Hydroxy-2-methyl-2-butenyl 4-diphosphate + H2O + 2 Oxidized ferredoxin (R08689, EC 1.17.7.1). Catalysed by (E)-4-hydroxy-3-methylbut-2-enyl-diphosphate synthase: ispG (DSM43276_02961). Alternatively: 1-Hydroxy-2-methyl-2-butenyl 4-diphosphate + H2O + Oxidized flavodoxin <=> 2-C-Methyl-D-erythritol 2,4-cyclodiphosphate + Reduced flavodoxin (R10859, EC 1.17.7.3). Catalysed by (E)-4-hydroxy-3-methylbut-2-enyl-diphosphate synthase: ispG.
(7) 1-Hydroxy-2-methyl-2-butenyl 4-diphosphate => Isopentenyl diphosphate. 1-Hydroxy-2-methyl-2-butenyl 4-diphosphate + 2 Reduced ferredoxin + 2 H+ <=> Isopentenyl diphosphate + 2 Oxidized ferredoxin + H2O (R05884, EC 1.17.7.4). Catalysed by 4-hydroxy-3-methylbut-2-en-1-yl diphosphate reductase: ispH (DSM43276_01123).
(8) Isopentenyl diphosphate <=> Dimethylallyl diphosphate (R01123, EC 5.3.3.2). Catalysed by isopentenyl-diphosphate Delta-isomerase: idi (DSM43276_02857), fni (DSM43276_03033).

## C10-C20 isoprenoid biosynthesis, bacteria (module M00364, complete in this genome)
(1) Dimethylallyl diphosphate + Isopentenyl diphosphate => Geranyl diphosphate. Dimethylallyl diphosphate + Isopentenyl diphosphate <=> Diphosphate + Geranyl diphosphate (R01658, EC 2.5.1.1). Catalysed by geranylgeranyl diphosphate synthase, type I: DSM43276_01785.
(2) Geranyl diphosphate + Isopentenyl diphosphate => trans,trans-Farnesyl diphosphate. Geranyl diphosphate + Isopentenyl diphosphate <=> Diphosphate + trans,trans-Farnesyl diphosphate (R02003, EC 2.5.1.10). Catalysed by geranylgeranyl diphosphate synthase, type I: DSM43276_01785.
(3) trans,trans-Farnesyl diphosphate + Isopentenyl diphosphate => Geranylgeranyl diphosphate. trans,trans-Farnesyl diphosphate + Isopentenyl diphosphate <=> Diphosphate + Geranylgeranyl diphosphate (R02061, EC 2.5.1.29). Catalysed by geranylgeranyl diphosphate synthase, type I: DSM43276_01785.

## Further reactions
- Acetyl-CoA <=> Acetoacetyl-CoA. 2 Acetyl-CoA <=> CoA + Acetoacetyl-CoA (R00238, EC 2.3.1.9). Catalysed by acetyl-CoA C-acetyltransferase: DSM43276_00700, fadA_2 (DSM43276_00714), fadA_3 (DSM43276_01060), DSM43276_01326, DSM43276_03620, DSM43276_04009, fadI_2 (DSM43276_04304).
- Geranyl diphosphate + Isopentenyl diphosphate => 2-cis,6-trans-Farnesyl diphosphate. Geranyl diphosphate + Isopentenyl diphosphate <=> 2-cis,6-trans-Farnesyl diphosphate + Diphosphate (R08528, EC 2.5.1.68). Catalysed by short-chain Z-isoprenyl diphosphate synthase: uppS_1 (DSM43276_01075).
- 2-cis,6-trans-Farnesyl diphosphate => trans,octacis-Decaprenyl diphosphate. 2-cis,6-trans-Farnesyl diphosphate + 7 Isopentenyl diphosphate <=> trans,octacis-Decaprenyl diphosphate + 7 Diphosphate (R09244, EC 2.5.1.86). Catalysed by trans,polycis-decaprenyl diphosphate synthase: uppS_2 (DSM43276_01538).
- 1-Hydroxy-2-methyl-2-butenyl 4-diphosphate => Dimethylallyl diphosphate. Dimethylallyl diphosphate + 2 Oxidized ferredoxin + H2O <=> 1-Hydroxy-2-methyl-2-butenyl 4-diphosphate + 2 Reduced ferredoxin + 2 H+ (R08210, EC 1.17.7.4). Catalysed by 4-hydroxy-3-methylbut-2-en-1-yl diphosphate reductase: ispH.

## Modules complete in this genome
- C10-C20 isoprenoid biosynthesis, bacteria (M00364)
- C10-C20 isoprenoid biosynthesis, archaea (M00365)
- C5 isoprenoid biosynthesis, non-mevalonate pathway (M00096)
